Citric Acid Cycle in Acidovorax radicis N35
Subsystem of EMBL GEMs Acidovorax radicis N35, a genome-scale metabolic model of Acidovorax radicis N35. It holds 11 reactions and 18 genes.
The model file names no subsystems; reactions are grouped by the subsystem or pathway that their identifiers have in BiGG, VMH, KEGG or MetaCyc, so a group may be only a fragment of its pathway.

1. Oxoglutarate dehydrogenase (dihydrolipoamide S-succinyltransferase) (AKGDb), EC 2.3.1.61
   CoA + S Succinyldihydrolipoamide => Succinyl-CoA + Dihydrolipoamide  (cytosol)
   Genes: WP_010465518.1

2. Succinyl-CoA synthetase (ADP-forming) (SUCOAS), EC 6.2.1.5
   ATP + CoA + Succinate <=> ADP + Phosphate + Succinyl-CoA  (cytosol)
   Genes: WP_010464519.1 and WP_010464520.1

3. Fumarase (FUM), EC 4.2.1.2
   Fumarate + H2O <=> L-Malate  (cytosol)
   Genes: WP_010460576.1 or WP_010460582.1

4. Malate dehydrogenase (MDH), EC 1.1.1.37
   L-Malate + NAD+ <=> H+ + NADH + Oxaloacetate  (cytosol)
   Genes: WP_010460198.1

5. Citrate synthase (CS), EC 2.3.3.3
   Acetyl-CoA + H2O + Oxaloacetate => Citrate + CoA + H+  (cytosol)
   Genes: WP_010460185.1

6. Aconitase (ACONT), EC 4.2.1.3
   Citrate <=> Isocitrate  (cytosol)
   Genes: WP_010460204.1 or WP_010461583.1

7. Aconitase (half-reaction B, Isocitrate hydro-lyase) (ACONTb), EC 4.2.1.3
   Cis-Aconitate + H2O <=> Isocitrate  (cytosol)
   Genes: WP_010460204.1 or WP_010461583.1

8. Isocitrate dehydrogenase (NADP) (ICDHyr), EC 1.1.1.42
   Isocitrate + NADP+ <=> 2-Oxoglutarate + CO2 + NADPH  (cytosol)
   Genes: WP_010459078.1 or WP_010465148.1

9. 2-Oxogluterate dehydrogenase (AKGDH), EC 2.3.1.61
   2-Oxoglutarate + CoA + NAD+ => CO2 + NADH + Succinyl-CoA  (cytosol)
   Genes: (WP_010458387.1 and WP_010465518.1 and WP_010465520.1) or (WP_010465516.1 and WP_010465518.1 and WP_010465520.1)

10. Aconitase (half-reaction A, Citrate hydro-lyase) (ACONTa), EC 4.2.1.3
   Citrate <=> Cis-Aconitate + H2O  (cytosol)
   Genes: WP_010460204.1 or WP_010461583.1

11. Succinate dehydrogenase (SUCD1), EC 1.3.5.1
   FADH2 + Fumarate => FAD + Succinate  (cytosol)
   Genes: WP_010460189.1 and WP_010460190.1 and WP_010460192.1 and WP_010460194.1